Glycine cleavage in Parviterribacteraceae bacterium J379

Genome GCA_024666565.1 (Actinomycetota); 5 of 5 orthologous groups present.

- GcvP1, Glycine cleavage system protein P (pyridoxal-binding), N-terminal domain (COG0403; EC 1.4.4.2): LRS13_15150 (UUY02050.1, 462 aa)
  N(6)-[(R)-lipoyl]-L-lysyl-[glycine-cleavage complex H protein] + glycine + H(+) = N(6)-[(R)-S(8)-aminomethyldihydrolipoyl]-L-lysyl-[glycine-cleavage complex H protein] + CO2
- GcvP2, Glycine cleavage system protein P (pyridoxal-binding), C-terminal domain (COG1003; EC 1.4.4.2): LRS13_15155 (UUY02051.1, 529 aa)
  N(6)-[(R)-lipoyl]-L-lysyl-[glycine-cleavage complex H protein] + glycine + H(+) = N(6)-[(R)-S(8)-aminomethyldihydrolipoyl]-L-lysyl-[glycine-cleavage complex H protein] + CO2
- GcvT, Glycine cleavage system protein T (aminomethyltransferase) (COG0404; EC 2.1.2.10): LRS13_10900 (UUY05995.1, 168 aa), LRS13_10905 (UUY05996.1, 69 aa), LRS13_14115 (UUY06311.1, 116 aa), LRS13_14120 (UUY01859.1, 598 aa), LRS13_15140 (UUY02048.1, 364 aa), LRS13_17765 (UUY02529.1, 326 aa)
  N(6)-[(R)-S(8)-aminomethyldihydrolipoyl]-L-lysyl-[protein] + (6S)-5,6,7,8-tetrahydrofolate = N(6)-[(R)-dihydrolipoyl]-L-lysyl-[protein] + (6R)-5,10-methylene-5,6,7,8-tetrahydrofolate + NH4(+)
- GcvH, Glycine cleavage system protein H (lipoate-binding) (COG0509): LRS13_15145 (UUY02049.1, 128 aa)
- Lpd, Dihydrolipoyl dehydrogenase (COG1249; EC 1.8.1.4): LRS13_05150 (UUY04917.1, 460 aa)
  N(6)-[(R)-dihydrolipoyl]-L-lysyl-[protein] + NAD(+) = N(6)-[(R)-lipoyl]-L-lysyl-[protein] + NADH + H(+)
